Exopolysaccharide biosynthesis - Kaistella haifensis
KEGG pathway khi00543
Organism: Kaistella haifensis (Prokaryotes > Bacteria > Bacteroidota > Kaistella)
Derived from the reference map by orthology, which does not show that the pathway is active here.
Class: Metabolism > Glycan biosynthesis and metabolism

Genes
EG338_05150: undecaprenyl/decaprenyl-phosphate alpha-N-acetylglucosaminyl 1-phosphate transferase [K02851; EC 2.7.8.33, 2.7.8.35]
EG338_00330: serine acetyltransferase [K00640; EC 2.3.1.30]
EG338_02440: serine acetyltransferase [K00640; EC 2.3.1.30]
